Pyruvate fermentation to lactate in Flavimobilis soli

Class: Fermentation. Proteins placed by automatic annotation (unreviewed entries).

Sub-pathway: (S)-lactate from pyruvate
Step 1 of 1: L-lactate dehydrogenase (EC 1.1.1.27). Genes: ldh (ATL41_0604, A0A2A9EAK0)
  (S)-lactate + NAD(+) = pyruvate + NADH + H(+) [RHEA:23444]
